Prephenate biosynthesis in Hippea maritima DSM 10411

Class: Metabolic intermediate biosynthesis. Proteins placed by automatic annotation (unreviewed entries).

Sub-pathway: prephenate from chorismate
Step 1 of 1: chorismate mutase (EC 5.4.99.5); prephenate dehydratase (EC 4.2.1.51). Genes: Hipma_0030 (F2LWN5)
  chorismate = prephenate [RHEA:13897]
  prephenate + H(+) = 3-phenylpyruvate + CO2 + H2O [RHEA:21648]
